betacyanin biosynthesis in Chlorella ohadii
Subsystem of Chlorella Ohadii GEM (fayazsoleymani/c_ohadii_GEM), a genome-scale metabolic model of Chlorella ohadii. It holds 3 reactions and 2 genes.
The model file names no subsystems; reactions are grouped by the subsystem or pathway that their identifiers have in BiGG, VMH, KEGG or MetaCyc, so a group may be only a fragment of its pathway.

reaction | equation | compartment | EC | gene rule | PMID
RXN-18426 | S-adenosyl-L-methionine [cytoplasm] + (S)-reticuline [cytoplasm] + 0.000541517 prot_KAI7837354.1 [0] -> S-adenosyl-L-homocysteine [cytoplasm] + (S)-tembetarine [cytoplasm] + H+ [cytoplasm] | several | 2.1.1.337 | KAI7836602.1 | -
RXN-12876 | 2 Cytochromes-C-Oxidized [chloroplast] + L-ascorbate [chloroplast] + 1.38718e-05 prot_KAI7837354.1 [0] -> 2 Cytochromes-C-Reduced [chloroplast] + H+ [chloroplast] + L-dehydro-ascorbate [chloroplast] | several | - | KAI7838973.1 | -
RXN-8899: 2-Aminoacrylate aminohydrolase | 2-aminoprop-2-enoate + H2O -> ammonium + pyruvate | cytoplasm | - | - | -

Genes: KAI7836602.1, KAI7838973.1